Organism: Ruegeria marisrubri. Proteins placed by automatic annotation (unreviewed entries).

Sub-pathway: cob(II)yrinate a,c-diamide from precorrin-2 (aerobic route)
Step 9 of 10: hydrogenobyrinic acid a,c-diamide synthase (glutamine-hydrolyzing) (EC 6.3.5.9). Genes: cobB (AVO45_05570, A0A0X3U202), cobB (AVO45_00740, A0A101CY74)
  hydrogenobyrinate + 2 L-glutamine + 2 ATP + 2 H2O = hydrogenobyrinate a,c-diamide + 2 L-glutamate + 2 ADP + 2 phosphate + 2 H(+) [RHEA:12544]

Sub-pathway: adenosylcobalamin from cob(II)yrinate a,c-diamide
Step 2 of 7: corrinoid adenosyltransferase (EC 2.5.1.17). Genes: AVO45_09330 (A0A0X3TUG5), AVO45_17520 (A0A0X3UCW4)
  2 cob(II)alamin + reduced [electron-transfer flavoprotein] + 2 ATP = 2 adenosylcob(III)alamin + 2 triphosphate + oxidized [electron-transfer flavoprotein] + 3 H(+) [RHEA:28671]
  2 cob(II)yrinate a,c diamide + reduced [electron-transfer flavoprotein] + 2 ATP = 2 adenosylcob(III)yrinate a,c-diamide + 2 triphosphate + oxidized [electron-transfer flavoprotein] + 3 H(+) [RHEA:11528]
Step 5 of 7: adenosylcobinamide-phosphate guanylyltransferase (EC 2.7.7.62); adenosylcobinamide kinase (EC 2.7.1.156). Genes: AVO45_14125 (A0A0X3TD63)
  adenosylcob(III)inamide phosphate + GTP + H(+) = adenosylcob(III)inamide-GDP + diphosphate [RHEA:22712]
  adenosylcob(III)inamide + GTP = adenosylcob(III)inamide phosphate + GDP + H(+) [RHEA:15765]
  adenosylcob(III)inamide + ATP = adenosylcob(III)inamide phosphate + ADP + H(+) [RHEA:15769]
Step 7 of 7: adenosylcobinamide-GDP ribazoletransferase (EC 2.7.8.26). Genes: cobS (AVO45_01875, A0A124F5N2)
  alpha-ribazole + adenosylcob(III)inamide-GDP = adenosylcob(III)alamin + GMP + H(+) [RHEA:16049]
  alpha-ribazole 5'-phosphate + adenosylcob(III)inamide-GDP = adenosylcob(III)alamin 5'-phosphate + GMP + H(+) [RHEA:23560]

Not placed at a step:
Member: threonine-phosphate decarboxylase (EC 4.1.1.81). Genes: AVO45_17745 (A0A0X3UBC9)
  O-phospho-L-threonine + H(+) = (R)-1-aminopropan-2-yl phosphate + CO2 [RHEA:11492]
Other members. Genes: cobD (AVO45_17750, A0A0X3UH49), AVO45_00760 (A0A101CY80), cobQ (AVO45_00865, A0A101CY83), AVO45_00745 (A0A101CYF3), AVO45_00765 (A0A117KGV6), cobH (AVO45_00775, A0A117KGV7), AVO45_00770 (A0A117KH05), AVO45_00755 (A0A117KH18)

Pathway: adenosylcobalamin biosynthesis (cofactor biosynthesis) in Ruegeria marisrubri.
